# Amino sugar and nucleotide sugar metabolism - Brevibacillus aydinogluensis
KEGG pathway bayd00520
Organism: Brevibacillus aydinogluensis (Prokaryotes > Bacteria > Bacilli > Brevibacillus)
Projected from a reference pathway through KEGG orthologs, so not all of it need apply to this organism.
Only part of this genome's gene assignments is listed here.
Class: Metabolism > Glycan biosynthesis and metabolism

UDP-MurNAc biosynthesis, Fru-6P => UDP-MurNAc (module M00995, complete in this genome)
1) D-Fructose 6-phosphate => D-Glucosamine 6-phosphate. L-Glutamine + D-Fructose 6-phosphate <=> L-Glutamate + D-Glucosamine 6-phosphate (R00768, EC 2.6.1.16). Catalysed by glutamine---fructose-6-phosphate transaminase (isomerizing): glmS (BSPP4475_19310).
2) D-Glucosamine 6-phosphate <=> alpha-D-Glucosamine 1-phosphate. alpha-D-Glucosamine 1-phosphate <=> D-Glucosamine 6-phosphate (R02060, EC 5.4.2.10). Catalysed by phosphoglucosamine mutase: glmM (BSPP4475_19315).
3) alpha-D-Glucosamine 1-phosphate => N-Acetyl-alpha-D-glucosamine 1-phosphate. Acetyl-CoA + alpha-D-Glucosamine 1-phosphate <=> CoA + N-Acetyl-alpha-D-glucosamine 1-phosphate (R05332, EC 2.3.1.157). Catalysed by bifunctional UDP-N-acetylglucosamine pyrophosphorylase / glucosamine-1-phosphate N-acetyltransferase: glmU (BSPP4475_20230).
4) N-Acetyl-alpha-D-glucosamine 1-phosphate => UDP-N-acetyl-alpha-D-glucosamine. UTP + N-Acetyl-alpha-D-glucosamine 1-phosphate <=> Diphosphate + UDP-N-acetyl-alpha-D-glucosamine (R00416, EC 2.7.7.23). Catalysed by bifunctional UDP-N-acetylglucosamine pyrophosphorylase / glucosamine-1-phosphate N-acetyltransferase: glmU.
5) UDP-N-acetyl-alpha-D-glucosamine => UDP-N-acetyl-3-(1-carboxyvinyl)-D-glucosamine. Phosphoenolpyruvate + UDP-N-acetyl-alpha-D-glucosamine <=> UDP-N-acetyl-3-(1-carboxyvinyl)-D-glucosamine + Orthophosphate (R00660, EC 2.5.1.7). Catalysed by UDP-N-acetylglucosamine 1-carboxyvinyltransferase: BSPP4475_00995, murA (BSPP4475_01250), murA (BSPP4475_06600).
6) UDP-N-acetyl-3-(1-carboxyvinyl)-D-glucosamine => UDP-N-acetylmuramate. UDP-N-acetylmuramate + NAD+ <=> UDP-N-acetyl-3-(1-carboxyvinyl)-D-glucosamine + NADH + H+ (R03191, EC 1.3.1.98). Catalysed by UDP-N-acetylmuramate dehydrogenase: murB (BSPP4475_06595). Alternatively: UDP-N-acetylmuramate + NADP+ <=> UDP-N-acetyl-3-(1-carboxyvinyl)-D-glucosamine + NADPH + H+ (R03192, EC 1.3.1.98). Catalysed by UDP-N-acetylmuramate dehydrogenase: murB.

GDP-Man biosynthesis, Fru-6P => GDP-Man (module M01000, complete in this genome)
1) D-Fructose 6-phosphate <=> D-Mannose 6-phosphate. D-Mannose 6-phosphate <=> D-Fructose 6-phosphate (R00772, EC 5.3.1.8). Catalysed by mannose-6-phosphate isomerase: manA (BSPP4475_16120); mannose-1-phosphate guanylyltransferase / mannose-6-phosphate isomerase: BSPP4475_14305.
2) D-Mannose 6-phosphate <=> D-Mannose 1-phosphate (R01818, EC 5.4.2.8). Catalysed by phosphomannomutase / phosphoglucomutase: BSPP4475_16125; mannose-1-phosphate guanylyltransferase / phosphomannomutase: BSPP4475_06820.
3) D-Mannose 1-phosphate <=> GDP-mannose. GTP + D-Mannose 1-phosphate <=> Diphosphate + GDP-mannose (R00885, EC 2.7.7.13). Catalysed by mannose-1-phosphate guanylyltransferase / mannose-6-phosphate isomerase: BSPP4475_14305; mannose-1-phosphate guanylyltransferase / phosphomannomutase: BSPP4475_06820.

UDP-Gal biosynthesis, Gal => UDP-Gal (module M00554, complete in this genome)
1) alpha-D-Galactose => alpha-D-Galactose 1-phosphate. ATP + alpha-D-Galactose <=> ADP + alpha-D-Galactose 1-phosphate (R01092, EC 2.7.1.6). Catalysed by galactokinase: BSPP4475_04130.
2) alpha-D-Galactose 1-phosphate <=> UDP-alpha-D-galactose. UDP-glucose + alpha-D-Galactose 1-phosphate <=> D-Glucose 1-phosphate + UDP-alpha-D-galactose (R00955, EC 2.7.7.12). Catalysed by UDPglucose--hexose-1-phosphate uridylyltransferase: galT (BSPP4475_04135).

UDP-GlcA/GalA biosynthesis, UDP-Glc => UDP-GlcA => UDP-GalA (module M00999, complete in this genome)
1) UDP-glucose => UDP-glucuronate. UDP-glucose + H2O + 2 NAD+ <=> UDP-glucuronate + 2 NADH + 2 H+ (R00286, EC 1.1.1.22). Catalysed by UDPglucose 6-dehydrogenase: BSPP4475_05960, BSPP4475_10700.
2) UDP-glucuronate <=> UDP-D-galacturonate (R01385, EC 5.1.3.6). Catalysed by UDP-glucuronate 4-epimerase: BSPP4475_05990.

UDP-Glc biosynthesis, Glc => UDP-Glc (module M00549, partly present)
1) alpha-D-Glucose => alpha-D-Glucose 6-phosphate. ATP + alpha-D-Glucose <=> ADP + alpha-D-Glucose 6-phosphate (R01786, EC 2.7.1.2). Catalysed by glucokinase: BSPP4475_17770.
2) alpha-D-Glucose 6-phosphate <=> D-Glucose 1-phosphate. D-Glucose 1-phosphate <=> alpha-D-Glucose 6-phosphate (R00959, EC 5.4.2.2). Catalysed by phosphoglucomutase: BSPP4475_04145, BSPP4475_14255; phosphomannomutase / phosphoglucomutase: BSPP4475_16125.
3) D-Glucose 1-phosphate <=> UDP-glucose. Reaction R00289.

Further reactions
1,6-Anhydro-N-acetyl-beta-muramate => N-Acetylmuramic acid 6-phosphate. ATP + 1,6-Anhydro-N-acetyl-beta-muramate + H2O <=> ADP + N-Acetylmuramic acid 6-phosphate (R12755, EC 2.7.1.170). Catalysed by anhydro-N-acetylmuramic acid kinase: BSPP4475_14945.
UDP-glucose <=> UDP-alpha-D-galactose (R00291, EC 5.1.3.2). Catalysed by UDP-glucose 4-epimerase: galE (BSPP4475_04140).
D-Glucosamine 6-phosphate => D-Fructose 6-phosphate. D-Glucosamine 6-phosphate + H2O <=> D-Fructose 6-phosphate + Ammonia (R00765, EC 3.5.99.6). Catalysed by glucosamine-6-phosphate deaminase: nagB (BSPP4475_04185).
UDP-N-acetyl-alpha-D-glucosamine <=> UDP-N-acetyl-D-mannosamine (R00420, EC 5.1.3.14). Catalysed by UDP-N-acetylglucosamine 2-epimerase (non-hydrolysing): wecB (BSPP4475_01085).
N-Acetyl-D-glucosamine 6-phosphate => D-Glucosamine 6-phosphate. N-Acetyl-D-glucosamine 6-phosphate + H2O <=> D-Glucosamine 6-phosphate + Acetate (R02059, EC 3.5.1.25). Catalysed by N-acetylglucosamine-6-phosphate deacetylase: nagA (BSPP4475_04290).
N-Acetyl-D-glucosamine => N-Acetyl-D-glucosamine 6-phosphate. Protein N(pi)-phospho-L-histidine + N-Acetyl-D-glucosamine <=> Protein histidine + N-Acetyl-D-glucosamine 6-phosphate (R05199, EC 2.7.1.193). Catalysed by sugar PTS system EIIA component: BSPP4475_20480; N-acetylglucosamine PTS system EIICBA or EIICB component: BSPP4475_20485.
Chitobiose => N-Acetyl-D-glucosamine. Chitobiose + H2O <=> 2 N-Acetyl-D-glucosamine (R00022, EC 3.2.1.52). Catalysed by beta-N-acetylhexosaminidase: BSPP4475_10300; hexosaminidase: BSPP4475_15275.
N-Acetylmuramic acid 6-phosphate <=> N-Acetyl-D-glucosamine 6-phosphate. (R)-Lactate + N-Acetyl-D-glucosamine 6-phosphate <=> N-Acetylmuramic acid 6-phosphate + H2O (R08555, EC 4.2.1.126). Catalysed by N-acetylmuramic acid 6-phosphate etherase: murQ (BSPP4475_15340).
N-Acetylmuramate => N-Acetylmuramic acid 6-phosphate. N-Acetylmuramate + Protein N(pi)-phospho-L-histidine <=> N-Acetylmuramic acid 6-phosphate + Protein histidine (R08559, EC 2.7.1.192). Catalysed by sugar PTS system EIIA component: BSPP4475_20480.
alpha-D-Glucose 6-phosphate <=> beta-D-Fructose 6-phosphate (R02740, EC 5.3.1.9). Catalysed by glucose-6-phosphate isomerase: BSPP4475_17380.
alpha-D-Glucose 6-phosphate <=> D-Fructose 6-phosphate (R13199, EC 5.3.1.9). Catalysed by glucose-6-phosphate isomerase: BSPP4475_17380.
D-Glucose 1-phosphate => dTDP-glucose. dTTP + D-Glucose 1-phosphate <=> Diphosphate + dTDP-glucose (R02328, EC 2.7.7.24). Catalysed by glucose-1-phosphate thymidylyltransferase: BSPP4475_10720.
D-Fructose => D-Fructose 6-phosphate. ATP + D-Fructose <=> ADP + D-Fructose 6-phosphate (R00760, EC 2.7.1.4). Catalysed by fructokinase: BSPP4475_08280.
D-Glucose => alpha-D-Glucose 6-phosphate. Protein N(pi)-phospho-L-histidine + D-Glucose <=> Protein histidine + alpha-D-Glucose 6-phosphate (R02738, EC 2.7.1.199). Catalysed by sugar PTS system EIIA component: BSPP4475_20480.

Modules complete in this genome
UDP-Gal biosynthesis, Gal => UDP-Gal (M00554)
UDP-GlcNAc biosynthesis, prokaryotes, Fru-6P => UDP-GlcNAc (M00909)
UDP-MurNAc biosynthesis, Fru-6P => UDP-MurNAc (M00995)
UDP-GlcA/GalA biosynthesis, UDP-Glc => UDP-GlcA => UDP-GalA (M00999)
GDP-Man biosynthesis, Fru-6P => GDP-Man (M01000)
